Chorismate biosynthesis in Fulvimarina endophytica

Class: Metabolic intermediate biosynthesis. Proteins placed by automatic annotation (unreviewed entries).

Sub-pathway: chorismate from D-erythrose 4-phosphate and phosphoenolpyruvate
Step 2 of 7: 3-dehydroquinate synthase (EC 4.2.3.4). Genes: aroB (DYI37_13255, A0A371X146)
  7-phospho-2-dehydro-3-deoxy-D-arabino-heptonate = 3-dehydroquinate + phosphate [RHEA:21968]
Step 3 of 7: 3-dehydroquinate dehydratase (EC 4.2.1.10). Genes: aroQ (DYI37_16305, A0A371WZG9)
  3-dehydroquinate = 3-dehydroshikimate + H2O [RHEA:21096]
Step 4 of 7: shikimate dehydrogenase (NADP(+)) (EC 1.1.1.25). Genes: aroE (DYI37_18865, A0A371WY15)
  shikimate + NADP(+) = 3-dehydroshikimate + NADPH + H(+) [RHEA:17737]
Step 5 of 7: shikimate kinase (EC 2.7.1.71). Genes: aroK (DYI37_13250, A0A371X128)
  shikimate + ATP = 3-phosphoshikimate + ADP + H(+) [RHEA:13121]
Step 6 of 7: 3-phosphoshikimate 1-carboxyvinyltransferase (EC 2.5.1.19). Genes: aroA (DYI37_16540, A0A371WZP3)
  3-phosphoshikimate + phosphoenolpyruvate = 5-O-(1-carboxyvinyl)-3-phosphoshikimate + phosphate [RHEA:21256]
Step 7 of 7: chorismate synthase (EC 4.2.3.5). Genes: aroC (DYI37_08445, A0A371X5M3)
  5-O-(1-carboxyvinyl)-3-phosphoshikimate = chorismate + phosphate [RHEA:21020]
